Organism: Thermococcus celericrescens. Proteins placed by automatic annotation (unreviewed entries).

Sub-pathway: sn-glycerol 3-phosphate from glycerol
Step 1 of 1: glycerol kinase (EC 2.7.1.30). Genes: glpK (APY94_11920, A0A117ISS5)
  glycerol + ATP = sn-glycerol 3-phosphate + ADP + H(+) [RHEA:21644]

Pathway: glycerol degradation via glycerol kinase pathway (polyol metabolism) in Thermococcus celericrescens.
